FAD biosynthesis in Moheibacter sediminis

Class: Cofactor biosynthesis. Proteins placed by automatic annotation (unreviewed entries).

Sub-pathway: FAD from FMN
Step 1 of 1: FAD synthase (EC 2.7.7.2); riboflavin kinase (EC 2.7.1.26). Genes: SAMN06296427_101354 (A0A1W1YHX2)
  FMN + ATP + H(+) = FAD + diphosphate [RHEA:17237]
  riboflavin + ATP = FMN + ADP + H(+) [RHEA:14357]
